Organism: Vaccinium macrocarpon
Source: MapMan bin assignment (PLAZA 5.0)

Genes assigned to this bin (2):
- vmacro22032
- vmacro17205

MapMan bin: Protein homeostasis > ubiquitin-proteasome system > ubiquitin-fold protein conjugation > RUB/NEDD8 conjugation (neddylation) > RUB ligase E3 activities > RUB ligase E3 protein (RBX1)
Identifier: 19.2.2.3.4.1
Parent bin: Protein homeostasis > ubiquitin-proteasome system > ubiquitin-fold protein conjugation > RUB/NEDD8 conjugation (neddylation) > RUB ligase E3 activities
